Glycosylphosphatidylinositol-anchor biosynthesis in Chryseobacterium indologenes

Class: Glycolipid biosynthesis. Proteins placed by automatic annotation (unreviewed entries).

Other members. Genes: AOB46_01865 (A0A0N0ZZV2)
